Secondary metabolism > terpenoids > cycloartenol biosynthesis > squalene epoxidase
Marchantia polymorpha, MapMan bin assignment (MapMan store resource 538)

Identifier: 9.1.5.2
Parent bin: Secondary metabolism > terpenoids > cycloartenol biosynthesis

Genes assigned to this bin (1):
- mapoly0001s0179
